Glycine and Serine Metabolism in Gelidibacter algens ACAM 536
Subsystem of EMBL GEMs Gelidibacter algens ACAM 536, a genome-scale metabolic model of Gelidibacter algens ACAM 536. It holds 7 reactions and 9 genes.
The model file names no subsystems; reactions are grouped by the subsystem or pathway that their identifiers have in BiGG, VMH, KEGG or MetaCyc, so a group may be only a fragment of its pathway.

reaction | equation | compartment | EC | gene rule | PMID
D-serine dehydrogenase | NADP+ + D-Serine ⇌ 2-Aminomalonate semialdehyde + H+ + NADPH | cytosol | - | WP_066431606.1 | -
L-serine dehydrogenase | NADP+ + L-Serine ⇌ 2-Aminomalonate semialdehyde + H+ + NADPH | cytosol | 1.1.1.276 | WP_066431606.1 | -
Glycine hydroxymethyltransferase, reversible | L-Serine + 5,6,7,8-Tetrahydrofolate ⇌ Glycine + H2O + 5,10-Methylenetetrahydrofolate | cytosol | 2.1.2.1 | WP_066432148.1 | -
Glycine C-acetyltransferase | Acetyl-CoA + Glycine ⇌ L-2-Amino-3-oxobutanoate + CoA | cytosol | 2.3.1.37 | WP_066431093.1 or WP_066436862.1 or WP_066438417.1 | -
Phosphoglycerate dehydrogenase | 3-Phospho-D-glycerate + NAD+ → 3-Phosphohydroxypyruvate + H+ + NADH | cytosol | 1.1.1.95 | WP_066431636.1 or WP_066437187.1 | -
Phosphoserine transaminase | 3-Phosphohydroxypyruvate + L-Glutamate → 2-Oxoglutarate + O-Phospho-L-serine | cytosol | 2.6.1.52 | WP_066437185.1 | -
L-serine deaminase | L-Serine → Ammonium + Pyruvate | cytosol | 4.3.1.19 | WP_066437997.1 | -

Genes: WP_066431606.1, WP_066432148.1, WP_066431093.1, WP_066436862.1, WP_066438417.1, WP_066431636.1, WP_066437187.1, WP_066437185.1, WP_066437997.1